L-histidine biosynthesis in [Clostridium] fimetarium

Class: Amino-acid biosynthesis. Proteins placed by automatic annotation (unreviewed entries).

Sub-pathway: L-histidine from 5-phospho-alpha-D-ribose 1-diphosphate
Step 1 of 9: ATP phosphoribosyltransferase (EC 2.4.2.17). Genes: hisG (SAMN05421659_1167, A0A1I0RHN2)
  1-(5-phospho-beta-D-ribosyl)-ATP + diphosphate = 5-phospho-alpha-D-ribose 1-diphosphate + ATP [RHEA:18473]
Step 3 of 9: phosphoribosyl-AMP cyclohydrolase (EC 3.5.4.19); phosphoribosyl-ATP diphosphatase (EC 3.6.1.31). Genes: hisI (SAMN05421659_1164, A0A1I0RHI5)
  1-(5-phospho-beta-D-ribosyl)-5'-AMP + H2O = 1-(5-phospho-beta-D-ribosyl)-5-[(5-phospho-beta-D-ribosylamino)methylideneamino]imidazole-4-carboxamide [RHEA:20049]
  1-(5-phospho-beta-D-ribosyl)-ATP + H2O = 1-(5-phospho-beta-D-ribosyl)-5'-AMP + diphosphate + H(+) [RHEA:22828]
Step 5 of 9: imidazole glycerol-phosphate synthase (EC 4.3.2.10). Genes: hisF (SAMN05421659_106118, A0A1I0PXU5)
  5-[(5-phospho-1-deoxy-D-ribulos-1-ylimino)methylamino]-1-(5-phospho-beta-D-ribosyl)imidazole-4-carboxamide + L-glutamine = D-erythro-1-(imidazol-4-yl)glycerol 3-phosphate + 5-amino-1-(5-phospho-beta-D-ribosyl)imidazole-4-carboxamide + L-glutamate + H(+) [RHEA:24793]
Step 5 of 9: imidazole glycerol-phosphate synthase (EC 4.3.2.10); glutaminase (EC 3.5.1.2). Genes: hisH (SAMN05421659_106117, A0A1I0PYS7)
  5-[(5-phospho-1-deoxy-D-ribulos-1-ylimino)methylamino]-1-(5-phospho-beta-D-ribosyl)imidazole-4-carboxamide + L-glutamine = D-erythro-1-(imidazol-4-yl)glycerol 3-phosphate + 5-amino-1-(5-phospho-beta-D-ribosyl)imidazole-4-carboxamide + L-glutamate + H(+) [RHEA:24793]
  L-glutamine + H2O = L-glutamate + NH4(+) [RHEA:15889]
Step 6 of 9: imidazoleglycerol-phosphate dehydratase (EC 4.2.1.19). Genes: hisB (SAMN05421659_1165, A0A1I0RHR4)
  D-erythro-1-(imidazol-4-yl)glycerol 3-phosphate = 3-(imidazol-4-yl)-2-oxopropyl phosphate + H2O [RHEA:11040]
Step 7 of 9: histidinol-phosphate transaminase (EC 2.6.1.9). Genes: hisC (SAMN05421659_105211, A0A1I0PN32), hisC (SAMN05421659_11167, A0A1I0R2B3)
  L-histidinol phosphate + 2-oxoglutarate = 3-(imidazol-4-yl)-2-oxopropyl phosphate + L-glutamate [RHEA:23744]
Step 8 of 9: histidinol-phosphatase (EC 3.1.3.15). Genes: SAMN05421659_106102 (A0A1I0PXH5), SAMN05421659_1354 (A0A1I0RYC3)
  L-histidinol phosphate + H2O = L-histidinol + phosphate [RHEA:14465]
Step 9 of 9: histidinol dehydrogenase (EC 1.1.1.23). Genes: hisD (SAMN05421659_1166, A0A1I0RHU8)
  L-histidinol + 2 NAD(+) + H2O = L-histidine + 2 NADH + 3 H(+) [RHEA:20641]

Not placed at a step:
Other members. Genes: hisZ (SAMN05421659_1168, A0A1I0RHR1)
